# Protein modification > phosphorylation > TKL protein kinase superfamily > receptor-like protein kinase (RLCK-II)

Organism: Aquilegia oxysepala
Source: MapMan bin assignment (PLAZA 5.0)

Genes assigned to this bin (1):
- Aqoxy4G02409

Identifier: 18.4.1.33
Parent bin: Protein modification > phosphorylation > TKL protein kinase superfamily
